Organism: Edaphochlamys debaryana. Proteins placed by automatic annotation (unreviewed entries).

Other members. Genes: HYH03_010384 (A0A836BWN8)

Pathway: oxylipin biosynthesis (lipid metabolism) in Edaphochlamys debaryana.
